Thhalv10016764m.g targets
Eutrema salsugineum, PlantRegMap

Method: promoter scan with the factor's binding motif, no further support

Genes with the motif in their promoter (274):
Thhalv10000066m.g, Thhalv10000096m.g, Thhalv10000156m.g, Thhalv10000441m.g, Thhalv10000601m.g, Thhalv10000716m.g, Thhalv10000718m.g, Thhalv10000840m.g, Thhalv10000868m.g, Thhalv10000897m.g, Thhalv10001133m.g, Thhalv10001137m.g, Thhalv10001163m.g, Thhalv10001257m.g, Thhalv10001259m.g, Thhalv10001358m.g, Thhalv10001486m.g, Thhalv10001531m.g, Thhalv10001652m.g, Thhalv10001659m.g, Thhalv10002423m.g, Thhalv10002494m.g, Thhalv10002613m.g, Thhalv10002641m.g, Thhalv10002699m.g,
Thhalv10002782m.g, Thhalv10002841m.g, Thhalv10002906m.g, Thhalv10003061m.g, Thhalv10003064m.g, Thhalv10003081m.g, Thhalv10003194m.g, Thhalv10003401m.g, Thhalv10003540m.g, Thhalv10003642m.g, Thhalv10003787m.g, Thhalv10003897m.g, Thhalv10004012m.g, Thhalv10004371m.g, Thhalv10004692m.g, Thhalv10004893m.g, Thhalv10005203m.g, Thhalv10005554m.g, Thhalv10005569m.g, Thhalv10005584m.g, Thhalv10005803m.g, Thhalv10005815m.g, Thhalv10005823m.g, Thhalv10005881m.g, Thhalv10005934m.g,
Thhalv10006082m.g, Thhalv10006096m.g, Thhalv10006182m.g, Thhalv10006391m.g, Thhalv10006426m.g, Thhalv10006437m.g, Thhalv10006503m.g, Thhalv10006558m.g, Thhalv10006804m.g, Thhalv10006868m.g, Thhalv10007033m.g, Thhalv10007162m.g, Thhalv10007276m.g, Thhalv10007478m.g, Thhalv10007532m.g, Thhalv10007658m.g, Thhalv10007931m.g, Thhalv10007943m.g, Thhalv10008335m.g, Thhalv10008409m.g, Thhalv10008486m.g, Thhalv10008489m.g, Thhalv10008530m.g, Thhalv10008567m.g, Thhalv10008645m.g,
Thhalv10008736m.g, Thhalv10008750m.g, Thhalv10008830m.g, Thhalv10008884m.g, Thhalv10009070m.g, Thhalv10009207m.g, Thhalv10009310m.g, Thhalv10009653m.g, Thhalv10009673m.g, Thhalv10009805m.g, Thhalv10009911m.g, Thhalv10009982m.g, Thhalv10010157m.g, Thhalv10010225m.g, Thhalv10010237m.g, Thhalv10010271m.g, Thhalv10010318m.g, Thhalv10010541m.g, Thhalv10010645m.g, Thhalv10010796m.g, Thhalv10011065m.g, Thhalv10011143m.g, Thhalv10011211m.g, Thhalv10011230m.g, Thhalv10011262m.g,
Thhalv10011374m.g, Thhalv10011756m.g, Thhalv10012109m.g, Thhalv10012301m.g, Thhalv10012903m.g, Thhalv10012947m.g, Thhalv10012975m.g, Thhalv10013359m.g, Thhalv10013408m.g, Thhalv10013809m.g, Thhalv10013842m.g, Thhalv10014021m.g, Thhalv10014053m.g, Thhalv10014059m.g, Thhalv10014089m.g, Thhalv10014148m.g, Thhalv10014220m.g, Thhalv10014274m.g, Thhalv10014413m.g, Thhalv10014786m.g, Thhalv10014994m.g, Thhalv10015162m.g, Thhalv10015258m.g, Thhalv10015473m.g, Thhalv10015495m.g,
Thhalv10015601m.g, Thhalv10015671m.g, Thhalv10015725m.g, Thhalv10015959m.g, Thhalv10016017m.g, Thhalv10016050m.g, Thhalv10016168m.g, Thhalv10016227m.g, Thhalv10016252m.g, Thhalv10016338m.g, Thhalv10016377m.g, Thhalv10016484m.g, Thhalv10016513m.g, Thhalv10016557m.g, Thhalv10016581m.g, Thhalv10016655m.g, Thhalv10016914m.g, Thhalv10017002m.g, Thhalv10017474m.g, Thhalv10017477m.g, Thhalv10017618m.g, Thhalv10017809m.g, Thhalv10018105m.g, Thhalv10018387m.g, Thhalv10018422m.g,
Thhalv10018501m.g, Thhalv10018706m.g, Thhalv10018778m.g, Thhalv10019106m.g, Thhalv10019107m.g, Thhalv10019178m.g, Thhalv10019230m.g, Thhalv10019237m.g, Thhalv10019273m.g, Thhalv10019435m.g, Thhalv10019456m.g, Thhalv10019504m.g, Thhalv10019551m.g, Thhalv10019943m.g, Thhalv10020475m.g, Thhalv10020669m.g, Thhalv10020706m.g, Thhalv10020743m.g, Thhalv10020750m.g, Thhalv10020751m.g, Thhalv10020844m.g, Thhalv10020996m.g, Thhalv10021071m.g, Thhalv10021227m.g, Thhalv10021309m.g,
Thhalv10021426m.g, Thhalv10021448m.g, Thhalv10021527m.g, Thhalv10021611m.g, Thhalv10021647m.g, Thhalv10021973m.g, Thhalv10021988m.g, Thhalv10021996m.g, Thhalv10022008m.g, Thhalv10022138m.g, Thhalv10022350m.g, Thhalv10022526m.g, Thhalv10022543m.g, Thhalv10022742m.g, Thhalv10022795m.g, Thhalv10022909m.g, Thhalv10022957m.g, Thhalv10022994m.g, Thhalv10023014m.g, Thhalv10023115m.g, Thhalv10023230m.g, Thhalv10023284m.g, Thhalv10023360m.g, Thhalv10023427m.g, Thhalv10023592m.g,
Thhalv10023749m.g, Thhalv10023826m.g, Thhalv10023973m.g, Thhalv10023996m.g, Thhalv10024080m.g, Thhalv10024140m.g, Thhalv10024211m.g, Thhalv10024294m.g, Thhalv10024309m.g, Thhalv10024631m.g, Thhalv10024746m.g, Thhalv10024752m.g, Thhalv10024894m.g, Thhalv10024934m.g, Thhalv10025017m.g, Thhalv10025086m.g, Thhalv10025163m.g, Thhalv10025235m.g, Thhalv10025283m.g, Thhalv10025302m.g, Thhalv10025352m.g, Thhalv10025470m.g, Thhalv10025479m.g, Thhalv10025500m.g, Thhalv10025755m.g,
Thhalv10025857m.g, Thhalv10025882m.g, Thhalv10025904m.g, Thhalv10026013m.g, Thhalv10026060m.g, Thhalv10026257m.g, Thhalv10026290m.g, Thhalv10026331m.g, Thhalv10026362m.g, Thhalv10026412m.g, Thhalv10026457m.g, Thhalv10026635m.g, Thhalv10026718m.g, Thhalv10026755m.g, Thhalv10026849m.g, Thhalv10026983m.g, Thhalv10027077m.g, Thhalv10027081m.g, Thhalv10027095m.g, Thhalv10027224m.g, Thhalv10027371m.g, Thhalv10027471m.g, Thhalv10027734m.g, Thhalv10027773m.g, Thhalv10027838m.g,
Thhalv10027847m.g, Thhalv10027870m.g, Thhalv10027882m.g, Thhalv10027952m.g, Thhalv10027981m.g, Thhalv10028032m.g, Thhalv10028080m.g, Thhalv10028121m.g, Thhalv10028145m.g, Thhalv10028319m.g, Thhalv10028324m.g, Thhalv10028419m.g, Thhalv10028438m.g, Thhalv10028485m.g, Thhalv10028491m.g, Thhalv10028507m.g, Thhalv10028538m.g, Thhalv10028823m.g, Thhalv10028960m.g, Thhalv10029000m.g, Thhalv10029030m.g, Thhalv10029106m.g, Thhalv10029389m.g, Thhalv10029467m.g
